Pathway: Tryptophan metabolism - Alteromonas algae
KEGG pathway aale00380
Organism: Alteromonas algae (Prokaryotes > Bacteria > other Gammaproteobacteria > Alteromonas)
Genes are placed on KEGG's reference pathway by orthology. The organism may not use every step.
Only part of this genome's gene assignments is listed here.
Class: Metabolism > Amino acid metabolism

[Reactions]
3-Hydroxy-L-kynurenine => 3-Hydroxyanthranilate. 3-Hydroxy-L-kynurenine + H2O <=> 3-Hydroxyanthranilate + L-Alanine (R02668, EC 3.7.1.3). Catalysed by kynureninase: kynU (ACOJRU_07395).
3-Hydroxyanthranilate => Cinnavalininate. 2 3-Hydroxyanthranilate + 4 Oxygen <=> Cinnavalininate + 2 Superoxide + 2 Hydrogen peroxide + 2 H+ (R02670, EC 1.11.1.21). Catalysed by catalase-peroxidase: katG (ACOJRU_14280).
L-Formylkynurenine => Formylanthranilate. L-Formylkynurenine + H2O <=> Formylanthranilate + L-Alanine (R03936, EC 3.7.1.3). Catalysed by kynureninase: kynU.
L-Kynurenine => Anthranilate. L-Kynurenine + H2O <=> Anthranilate + L-Alanine (R00987, EC 3.7.1.3). Catalysed by kynureninase: kynU.
2-Oxoadipate => Glutaryl-CoA. 2-Oxoadipate + CoA + NAD+ <=> Glutaryl-CoA + CO2 + NADH + H+ (R01933, EC 1.2.1.-). Catalysed by dihydrolipoyl dehydrogenase: lpdA (ACOJRU_13125); 2-oxoglutarate dehydrogenase E2 component (dihydrolipoamide succinyltransferase): odhB (ACOJRU_09285).
Crotonoyl-CoA => (S)-3-Hydroxybutanoyl-CoA. (S)-3-Hydroxybutanoyl-CoA <=> Crotonoyl-CoA + H2O (R03026, EC 4.2.1.17). Catalysed by 3-hydroxyacyl-CoA dehydrogenase / enoyl-CoA hydratase / 3-hydroxybutyryl-CoA epimerase: fadJ (ACOJRU_05635); 3-hydroxyacyl-CoA dehydrogenase / enoyl-CoA hydratase / 3-hydroxybutyryl-CoA epimerase / enoyl-CoA isomerase: fadB (ACOJRU_02595).
(S)-3-Hydroxybutanoyl-CoA => Acetoacetyl-CoA. (S)-3-Hydroxybutanoyl-CoA + NAD+ <=> Acetoacetyl-CoA + NADH + H+ (R01975, EC 1.1.1.35). Catalysed by 3-hydroxyacyl-CoA dehydrogenase / enoyl-CoA hydratase / 3-hydroxybutyryl-CoA epimerase: fadJ; 3-hydroxyacyl-CoA dehydrogenase / enoyl-CoA hydratase / 3-hydroxybutyryl-CoA epimerase / enoyl-CoA isomerase: fadB.
